Organism: Capsicum annuum
Source: MapMan bin assignment (PLAZA 5.0)

Arsenate reductase (1):
CAN.G134.74

Arsenate reductase (2):
CAN.G1274.17 CAN.G890.20

Glutathione-mediated detoxification (5):
CAN.G1047.1, CAN.G1251.4, CAN.G186.29, CAN.G1928.1, CAN.G350.55

Vacuolar sequestration (1):
CAN.G22.49

MapMan bin: External stimuli response > toxic compounds > arsenic
Identifier: 26.7.2
Parent bin: External stimuli response > toxic compounds
Child terms with annotated genes: External stimuli response > toxic compounds > arsenic > arsenate reductase (ACR2) (1); External stimuli response > toxic compounds > arsenic > arsenate reductase (HAC) (2); External stimuli response > toxic compounds > arsenic > glutathione-mediated detoxification (5); External stimuli response > toxic compounds > arsenic > vacuolar sequestration (1)
